A KEGG organism pathway
Organism: Suncus etruscus (white-toothed pygmy shrew) (Eukaryotes > Animals > Mammals > Eulipotyphla)
Genes are placed on KEGG's reference pathway by orthology. The organism may not use every step.

Genes:
  125994843: elongin-C [K03872]
  RHOBTB1 (125994977): rho-related BTB domain-containing protein 1 [K07868]
  NHLRC1 (125995833): E3 ubiquitin-protein ligase NHLRC1 [K10602; EC 2.3.2.27]
  CUL7 (125995962): cullin-7 [K10613]
  PRKN (125996569): E3 ubiquitin-protein ligase parkin [K04556; EC 2.3.2.31]
  125997379: ubiquitin-conjugating enzyme E2 B-like [K10574; EC 2.3.2.23]
  125997887: ubiquitin-conjugating enzyme E2 E2 [K20217; EC 2.3.2.23]
  125997888: ubiquitin-conjugating enzyme E2 E1 [K20217; EC 2.3.2.23]
  VHL (125998093): von Hippel-Lindau disease tumor suppressor [K03871]
  MID1 (125998714): E3 ubiquitin-protein ligase Midline-1 [K08285; EC 2.3.2.27]
  125998814: E3 ubiquitin-protein ligase SIAH1A-like [K04506; EC 2.3.2.27]
  125998820: LOW QUALITY PROTEIN: F-box\/WD repeat-containing protein 7-like [K10260]
  XIAP (125999096): E3 ubiquitin-protein ligase XIAP [K04725; EC 2.3.2.27]
  125999126: LOW QUALITY PROTEIN: F-box\/WD repeat-containing protein 7-like [K10260]
  HUWE1 (125999140): E3 ubiquitin-protein ligase HUWE1 isoform X1 [K10592; EC 2.3.2.26]
  UBA1 (125999158): ubiquitin-like modifier-activating enzyme 1 [K03178; EC 6.2.1.45]
  125999308: elongin-C [K03872]
  125999371: LOW QUALITY PROTEIN: ubiquitin-conjugating enzyme E2 C-like [K06688; EC 2.3.2.23]
  125999459: LOW QUALITY PROTEIN: E3 ubiquitin-protein ligase Mdm2-like [K06643; EC 2.3.2.27]
  CUL4B (125999499): cullin-4B isoform X1 [K10609]
  KLHL13 (125999507): kelch-like protein 13 isoform X1 [K10447]
  UBE2A (125999552): ubiquitin-conjugating enzyme E2 A [K10573; EC 2.3.2.23]
  FBXO4 (126000215): F-box only protein 4 [K10291]
  UBE3B (126000494): ubiquitin-protein ligase E3B [K10588; EC 2.3.2.26]
  UBE2QL1 (126000793): ubiquitin-conjugating enzyme E2Q-like protein 1 [K10582; EC 2.3.2.23]
  STUB1 (126000835): E3 ubiquitin-protein ligase CHIP [K09561; EC 2.3.2.27]
  BRCA1 (126000905): breast cancer type 1 susceptibility protein [K10605; EC 2.3.2.27]
  CUL3 (126000968): LOW QUALITY PROTEIN: cullin-3 [K03869]
  UBE2I (126001150): SUMO-conjugating enzyme UBC9 [K10577]
  126001194: ubiquitin-conjugating enzyme E2 I [K10577]
  MGRN1 (126001241): E3 ubiquitin-protein ligase MGRN1 isoform X1 [K10604; EC 2.3.2.27]
  SOCS1 (126001285): suppressor of cytokine signaling 1 [K04694]
  ELOB (126001306): elongin-B [K03873]
  ERCC8 (126001510): DNA excision repair protein ERCC-8 [K10570]
  126001786: LOW QUALITY PROTEIN: E3 ubiquitin-protein ligase NEDD4-like [K10591; EC 2.3.2.26]
  SKP2 (126001810): S-phase kinase-associated protein 2 [K03875]
  MAP3K1 (126001850): mitogen-activated protein kinase kinase kinase 1 [K04416; EC 2.7.11.25]
  126001960: S-phase kinase-associated protein 1-like [K03094]
  126001977: S-phase kinase-associated protein 1-like [K03094]
  UBC (126002022): polyubiquitin-C isoform X1 [K08770]
  TRIP12 (126002056): E3 ubiquitin-protein ligase TRIP12 isoform X1 [K10590; EC 2.3.2.26]
  KLHL9 (126002155): kelch-like protein 9 [K10447]
  CUL1 (126002926): cullin-1 [K03347]
  RHOBTB2 (126003293): rho-related BTB domain-containing protein 2 [K07868]
  FBXW7 (126003417): F-box/WD repeat-containing protein 7 isoform X1 [K10260]
  ANAPC10 (126003797): anaphase-promoting complex subunit 10 [K03357]
  126004511: S-phase kinase-associated protein 1-like [K03094]
  126004568: elongin-C [K03872]
  126006079: elongin-B [K03873]
  RBX1 (126006345): E3 ubiquitin-protein ligase RBX1 [K03868; EC 2.3.2.32]
  UBE2J1 (126006744): ubiquitin-conjugating enzyme E2 J1 isoform X1 [K10578; EC 2.3.2.23]
  TRIM37 (126007818): E3 ubiquitin-protein ligase TRIM37 [K10608; EC 2.3.2.27]
  126008581: anaphase-promoting complex subunit 15-like [K25228]
  UBE2E3 (126009135): ubiquitin-conjugating enzyme E2 E3 [K20217; EC 2.3.2.23]
  NEDD4 (126009218): E3 ubiquitin-protein ligase NEDD4 isoform X1 [K10591; EC 2.3.2.26]
  UBE2F (126009303): NEDD8-conjugating enzyme UBE2F [K10687; EC 2.3.2.34]
  UBR5 (126009422): E3 ubiquitin-protein ligase UBR5 [K10593; EC 2.3.2.26]
  UBE2R2 (126009521): ubiquitin-conjugating enzyme E2 R2 [K02207; EC 2.3.2.23]
  TRIM32 (126009615): E3 ubiquitin-protein ligase TRIM32 [K10607; EC 2.3.2.27]
  126009645: ubiquitin-conjugating enzyme E2 D3-like [K06689; EC 2.3.2.23]
  UBE2J2 (126010922): ubiquitin-conjugating enzyme E2 J2 [K04554; EC 2.3.2.23]
  CDC20 (126011120): LOW QUALITY PROTEIN: cell division cycle protein 20 homolog [K03363]
  126011332: ubiquitin-40S ribosomal protein S27a-like [K02977]
  PML (126011387): protein PML [K10054; EC 2.3.2.-]
  126011478: ubiquitin-large subunit ribosomal protein L40e [K02927]
  UBE4B (126011500): ubiquitin conjugation factor E4 B isoform X1 [K10597; EC 2.3.2.27]
  FBXO2 (126011562): F-box only protein 2 [K10099]
  UBE2U (126011642): ubiquitin-conjugating enzyme E2 U [K10584; EC 2.3.2.23]
  UBE2H (126011865): ubiquitin-conjugating enzyme E2 H [K10576; EC 2.3.2.23]
  ANAPC13 (126012194): anaphase-promoting complex subunit 13 [K12456]
  FBXW11 (126012220): F-box/WD repeat-containing protein 11 isoform X1 [K03362]
  UBE2O (126012689): (E3-independent) E2 ubiquitin-conjugating enzyme [K10581; EC 2.3.2.24]
  126013226: anaphase-promoting complex subunit 16 [K25229]
  CUL2 (126013380): cullin-2 isoform X1 [K03870]
  COP1 (126013382): E3 ubiquitin-protein ligase COP1 isoform X1 [K10143; EC 2.3.2.27]
  SOCS3 (126013658): suppressor of cytokine signaling 3 [K04696]
  UBB (126013678): polyubiquitin-B isoform X1 [K08770]
  ANAPC11 (126013861): anaphase-promoting complex subunit 11 [K03358]
  UBA3 (126013978): NEDD8-activating enzyme E1 catalytic subunit isoform X1 [K10686; EC 6.2.1.64]
  UBA7 (126014414): LOW QUALITY PROTEIN: ubiquitin-like modifier-activating enzyme 7 [K10698; EC 6.2.1.45]
  PIAS1 (126014577): E3 SUMO-protein ligase PIAS1 [K04706; EC 2.3.2.-]
  CBL (126015478): E3 ubiquitin-protein ligase CBL [K04707; EC 2.3.2.27]
  CUL4A (126015560): cullin-4A isoform X1 [K10609]
  CDC16 (126015563): cell division cycle protein 16 homolog [K03353]
  UBE4A (126015588): ubiquitin conjugation factor E4 A [K10596; EC 2.3.2.27]
  BIRC2 (126016039): baculoviral IAP repeat-containing protein 2 [K16060]
  126016070: ubiquitin-conjugating enzyme E2 C isoform X1 [K06688; EC 2.3.2.23]
  126016078: baculoviral IAP repeat-containing protein 2/3 [K16060]
  126016286: S-phase kinase-associated protein 1-like [K03094]
  CUL5 (126016378): LOW QUALITY PROTEIN: cullin-5 [K10612]
  CDC27 (126016868): cell division cycle protein 27 homolog isoform X1 [K03350]
  SMURF2 (126017161): E3 ubiquitin-protein ligase SMURF2 [K04678; EC 2.3.2.26]
  ITCH (126017286): E3 ubiquitin-protein ligase Itchy homolog isoform X1 [K05632; EC 2.3.2.26]
  UBOX5 (126017337): LOW QUALITY PROTEIN: RING finger protein 37 [K10600; EC 2.3.2.27]
  126017338: U-box domain-containing protein 5 [K10600; EC 2.3.2.27]
  UBE2C (126017469): ubiquitin-conjugating enzyme E2 C isoform X1 [K06688; EC 2.3.2.23]
  126017481: elongin-C [K03872]
  DDB2 (126017658): DNA damage-binding protein 2 [K10140]
  DDB1 (126017912): DNA damage-binding protein 1 [K10610]
  TRAF6 (126017923): TNF receptor-associated factor 6 [K03175; EC 2.3.2.27]
  PRPF19 (126017925): pre-mRNA-processing factor 19 [K10599; EC 2.3.2.27]
  SYVN1 (126018030): E3 ubiquitin-protein ligase synoviolin [K10601; EC 2.3.2.27]
  ANAPC15 (126018337): anaphase-promoting complex subunit 15 [K25228]
  UBE2Z (126018548): ubiquitin-conjugating enzyme E2 Z [K10585; EC 2.3.2.23]
  UBE2L6 (126018709): ubiquitin/ISG15-conjugating enzyme E2 L6 [K04553; EC 2.3.2.23]
  126020041: RING-box protein 2 [K10611]
  PIAS2 (126020069): E3 SUMO-protein ligase PIAS2 isoform X1 [K16063; EC 2.3.2.-]
  ANAPC2 (126020166): anaphase-promoting complex subunit 2 [K03349]
  UBE2W (126020388): ubiquitin-conjugating enzyme E2 W [K10688; EC 2.3.2.23, 2.3.2.25]
  ELOC (126020390): elongin-C [K03872]
  126020554: S-phase kinase-associated protein 1-like [K03094]
  NEDD4L (126020566): E3 ubiquitin-protein ligase NEDD4-like isoform X1 [K13305; EC 2.3.2.26]
  WWP1 (126020641): NEDD4-like E3 ubiquitin-protein ligase WWP1 isoform X1 [K05633; EC 2.3.2.26]
  UBE2Q1 (126020726): ubiquitin-conjugating enzyme E2 Q1 [K10582; EC 2.3.2.23]
  PIAS3 (126020864): E3 SUMO-protein ligase PIAS3 [K16064; EC 2.3.2.-]
  126020972: ubiquitin-conjugating enzyme E2 W-like [K10688; EC 2.3.2.23, 2.3.2.25]
  UBE2G1 (126021328): ubiquitin-conjugating enzyme E2 G1 [K10575; EC 2.3.2.23]
  HERC2 (126021850): LOW QUALITY PROTEIN: E3 ubiquitin-protein ligase HERC2 [K10595; EC 2.3.2.26]
  UBE3A (126021851): LOW QUALITY PROTEIN: ubiquitin-protein ligase E3A [K10587; EC 2.3.2.26]
  MDM2 (126021915): E3 ubiquitin-protein ligase Mdm2 isoform X1 [K06643; EC 2.3.2.27]
  UBE2N (126021962): ubiquitin-conjugating enzyme E2 N [K10580; EC 2.3.2.23]
  126022167: LOW QUALITY PROTEIN: ubiquitin-like modifier-activating enzyme 1 [K03178; EC 6.2.1.45]
  DET1 (126022369): LOW QUALITY PROTEIN: DET1 homolog [K10571]
  126022405: E3 SUMO-protein ligase PML [K10054; EC 2.3.2.-]
  HERC1 (126022962): probable E3 ubiquitin-protein ligase HERC1 [K10594; EC 2.3.2.26]
  ANAPC1 (126024013): LOW QUALITY PROTEIN: anaphase-promoting complex subunit 1 [K03348]
  FANCL (126024143): E3 ubiquitin-protein ligase FANCL [K10606; EC 2.3.2.27]
  BIRC6 (126024312): baculoviral IAP repeat-containing protein 6 [K10586; EC 2.3.2.23]
  RPS27A (126024387): ubiquitin-40S ribosomal protein S27a [K02977]
  CDC26 (126024660): anaphase-promoting complex subunit CDC26 [K03359]
  126024765: ubiquitin-conjugating enzyme E2 C-like isoform X1 [K06688; EC 2.3.2.23]
  UBE3C (126025469): ubiquitin-protein ligase E3C [K10589; EC 2.3.2.26]
  RNF7 (126025569): RING-box protein 2 isoform X1 [K10611]
  UBE2G2 (126025658): ubiquitin-conjugating enzyme E2 G2 isoform X1 [K04555; EC 2.3.2.23]
  AIRE (126025915): autoimmune regulator [K10603]
  CBLB (126025968): E3 ubiquitin-protein ligase CBL-B [K22517; EC 2.3.2.27]
  126026111: S-phase kinase-associated protein 1 [K03094]
  CDC23 (126027026): cell division cycle protein 23 homolog [K03355]
  UBE2D2 (126027057): ubiquitin-conjugating enzyme E2 D2 [K06689; EC 2.3.2.23]
  SIAH1 (126027104): E3 ubiquitin-protein ligase SIAH1 isoform X1 [K04506; EC 2.3.2.27]
  WWP2 (126027349): NEDD4-like E3 ubiquitin-protein ligase WWP2 [K05630; EC 2.3.2.26]
  UBE2D3 (126027547): ubiquitin-conjugating enzyme E2 D3 [K06689; EC 2.3.2.23]
  UBA2 (126027598): SUMO-activating enzyme subunit 2 [K10685; EC 6.2.1.45]
  SKP1 (126027783): S-phase kinase-associated protein 1 [K03094]
  UBE2B (126027785): ubiquitin-conjugating enzyme E2 B [K10574; EC 2.3.2.23]
  UBE2S (126028051): ubiquitin-conjugating enzyme E2 S [K10583; EC 2.3.2.23]
  UBE2M (126028058): NEDD8-conjugating enzyme Ubc12 [K10579; EC 2.3.2.34]
  SAE1 (126028247): SUMO-activating enzyme subunit 1 [K10684; EC 6.2.1.45]
  CBLC (126028568): E3 ubiquitin-protein ligase CBL-C [K22518; EC 2.3.2.27]
  UBA52 (126029465): ubiquitin-60S ribosomal protein L40 [K02927]
  PIAS4 (126029684): E3 SUMO-protein ligase PIAS4 [K16065; EC 2.3.2.27]
  KEAP1 (126030288): kelch-like ECH-associated protein 1 [K10456]
  SMURF1 (126030387): E3 ubiquitin-protein ligase SMURF1 isoform X1 [K04678; EC 2.3.2.26]
  FZR1 (126030423): fizzy-related protein homolog isoform X1 [K03364]
  CDC34 (126030530): ubiquitin-conjugating enzyme E2 R1 [K02207; EC 2.3.2.23]
  ANAPC5 (126030568): anaphase-promoting complex subunit 5 [K03352]
  FBXW8 (126030589): F-box/WD repeat-containing protein 8 [K10264]
  ANAPC7 (126030592): anaphase-promoting complex subunit 7 isoform X1 [K03354]
  ANAPC16 (126030975): anaphase-promoting complex subunit 16 [K25229]
  HERC3 (126032047): probable E3 ubiquitin-protein ligase HERC3 [K10614; EC 2.3.2.26]
  ANAPC4 (126032339): anaphase-promoting complex subunit 4 [K03351]
  UBA6 (126032355): ubiquitin-like modifier-activating enzyme 6 [K10699; EC 6.2.1.45]
  126032439: cullin 1 [K03347]
  UBE2K (126032489): ubiquitin-conjugating enzyme E2 K [K04649; EC 2.3.2.23]
  RCHY1 (126032632): RING finger and CHY zinc finger domain-containing protein 1 [K10144; EC 2.3.2.27]
  126032651: E3 ubiquitin-protein ligase RBX1 [K03868; EC 2.3.2.32]
  HERC4 (126033515): probable E3 ubiquitin-protein ligase HERC4 isoform X1 [K10615; EC 2.3.2.26]
  UBE2D1 (126033554): ubiquitin-conjugating enzyme E2 D1 [K06689; EC 2.3.2.23]
  PPIL2 (126033681): RING-type E3 ubiquitin-protein ligase PPIL2 [K10598; EC 5.2.1.8]
  UBE2L3 (126033740): ubiquitin-conjugating enzyme E2 L3 isoform X1 [K04552; EC 2.3.2.23]
  BTRC (126033833): F-box/WD repeat-containing protein 1A isoform X1 [K03362]

Name of this pathway: Ubiquitin mediated proteolysis - Suncus etruscus (white-toothed pygmy shrew)
KEGG pathway setr04120
Class: Genetic Information Processing > Folding, sorting and degradation

Protein ubiquitination plays an important role in eukaryotic cellular processes. It mainly functions as a signal for 26S proteasome dependent protein degradation. The addition of ubiquitin to proteins being degraded is performed by a reaction cascade consisting of three enzymes, named E1 (ubiquitin activating enzyme), E2 (ubiquitin conjugating enzyme), and E3 (ubiquitin ligase). Each E3 has specificity to its substrate, or proteins to be targeted by ubiquitination. Many E3s are discovered in eukaryotes and they are classified into four types: HECT type, U-box type, single RING-finger type, and multi-subunit RING-finger type. Multi-subunit RING-finger E3s are exemplified by cullin-Rbx E3s and APC/C. They consist of a RING-finger-containing subunit (RBX1 or RBX2) that functions to bind E2s, a scaffold-like cullin molecule, adaptor proteins, and a target recognizing subunit that binds substrates.

Related pathways:
  Proteasome
